Vesicle trafficking > post-Golgi trafficking > vesicle tethering > GARP/EARP complexes > component VPS51/UNH
Chlamydomonas reinhardtii, MapMan bin assignment (PLAZA 5.0)

Identifier: 22.3.4.8.1
Parent bin: Vesicle trafficking > post-Golgi trafficking > vesicle tethering > GARP/EARP complexes

Genes assigned to this bin (1):
- CHLRE_09g404650v5 (uncharacterized protein)
